Taurine and hypotaurine metabolism - Rickettsia philipii
KEGG pathway rph00430
Organism: Rickettsia philipii (Prokaryotes > Bacteria > Alphaproteobacteria > Rickettsia)
Projected from a reference pathway through KEGG orthologs, so not all of it need apply to this organism.
Class: Metabolism > Metabolism of other amino acids

[Reactions]
- Acetyl phosphate <=> Acetate. ATP + Acetate <=> ADP + Acetyl phosphate (R00315, EC 2.7.2.1). Catalysed by acetate kinase: RSA_00805.
- L-Glutamate => 2-Oxoglutarate. L-Glutamate + NAD+ + H2O <=> 2-Oxoglutarate + Ammonia + NADH + H+ (R00243, EC 1.4.1.2). Catalysed by glutamate dehydrogenase: RSA_06490.
